A KEGG organism pathway
Organism: Borrelia nietonii (Prokaryotes > Bacteria > Spirochaetota > Borrelia)
The steps and any description are KEGG's general ones. This genome's genes are matched to them by orthology.

Reactions
- UDP-N-acetyl-alpha-D-glucosamine => UDP-N-acetyl-3-(1-carboxyvinyl)-D-glucosamine. Phosphoenolpyruvate + UDP-N-acetyl-alpha-D-glucosamine <=> UDP-N-acetyl-3-(1-carboxyvinyl)-D-glucosamine + Orthophosphate (R00660, EC 2.5.1.7). Catalysed by UDP-N-acetylglucosamine 1-carboxyvinyltransferase: murA (bhYOR_000474).
- UDP-N-acetyl-3-(1-carboxyvinyl)-D-glucosamine => UDP-N-acetylmuramate. UDP-N-acetylmuramate + NAD+ <=> UDP-N-acetyl-3-(1-carboxyvinyl)-D-glucosamine + NADH + H+ (R03191, EC 1.3.1.98). Catalysed by UDP-N-acetylmuramate dehydrogenase: bhYOR_000597.
- UDP-N-acetylmuramate => UDP-N-acetylmuramoyl-L-alanine. ATP + UDP-N-acetylmuramate + L-Alanine <=> ADP + Orthophosphate + UDP-N-acetylmuramoyl-L-alanine (R03193, EC 6.3.2.8). Catalysed by UDP-N-acetylmuramate--alanine ligase: bhYOR_000832.
- UDP-N-acetylmuramoyl-L-alanine => UDP-N-acetylmuramoyl-L-alanyl-D-glutamate. ATP + UDP-N-acetylmuramoyl-L-alanine + D-Glutamate <=> ADP + Orthophosphate + UDP-N-acetylmuramoyl-L-alanyl-D-glutamate (R02783, EC 6.3.2.9). Catalysed by UDP-N-acetylmuramoylalanine--D-glutamate ligase: murD (bhYOR_000585).
- UDP-N-acetylmuramoyl-L-alanyl-gamma-D-glutamyl-L-lysine + D-Alanyl-D-alanine => UDPMurNAc(oyl-L-Ala-D-gamma-Glu-L-Lys-D-Ala-D-Ala). ATP + UDP-N-acetylmuramoyl-L-alanyl-gamma-D-glutamyl-L-lysine + D-Alanyl-D-alanine <=> ADP + Orthophosphate + UDPMurNAc(oyl-L-Ala-D-gamma-Glu-L-Lys-D-Ala-D-Ala) (R04573, EC 6.3.2.10). Catalysed by UDP-N-acetylmuramoyl-tripeptide--D-alanyl-D-alanine ligase: murF (bhYOR_000302).
- UDPMurNAc(oyl-L-Ala-D-gamma-Glu-L-Lys-D-Ala-D-Ala) + di-trans,poly-cis-Undecaprenyl phosphate => MurAc(oyl-L-Ala-D-gamma-Glu-L-Lys-D-Ala-D-Ala)-diphospho-undecaprenol. UDPMurNAc(oyl-L-Ala-D-gamma-Glu-L-Lys-D-Ala-D-Ala) + di-trans,poly-cis-Undecaprenyl phosphate <=> UMP + MurAc(oyl-L-Ala-D-gamma-Glu-L-Lys-D-Ala-D-Ala)-diphospho-undecaprenol (R05629, EC 2.7.8.13). Catalysed by phospho-N-acetylmuramoyl-pentapeptide-transferase: bhYOR_000301.
- MurAc(oyl-L-Ala-D-gamma-Glu-L-Lys-D-Ala-D-Ala)-diphospho-undecaprenol => Undecaprenyl-diphospho-N-acetylmuramoyl-(N-acetylglucosamine)-L-alanyl-gamma-D-glutamyl-L-lysyl-D-alanyl-D-alanine. MurAc(oyl-L-Ala-D-gamma-Glu-L-Lys-D-Ala-D-Ala)-diphospho-undecaprenol + UDP-N-acetyl-alpha-D-glucosamine <=> Undecaprenyl-diphospho-N-acetylmuramoyl-(N-acetylglucosamine)-L-alanyl-gamma-D-glutamyl-L-lysyl-D-alanyl-D-alanine + UDP (R05662, EC 2.4.1.227). Catalysed by UDP-N-acetylglucosamine--N-acetylmuramyl-(pentapeptide) pyrophosphoryl-undecaprenol N-acetylglucosamine transferase: murG (bhYOR_000777).
- UDP-N-acetylmuramoyl-L-alanyl-D-glutamate => UDP-N-acetylmuramoyl-L-alanyl-gamma-D-glutamyl-meso-2,6-diaminopimelate. ATP + UDP-N-acetylmuramoyl-L-alanyl-D-glutamate + meso-2,6-Diaminoheptanedioate <=> ADP + Orthophosphate + UDP-N-acetylmuramoyl-L-alanyl-gamma-D-glutamyl-meso-2,6-diaminopimelate (R02788, EC 6.3.2.13). Catalysed by UDP-N-acetylmuramoyl-L-alanyl-D-glutamate--2,6-diaminopimelate ligase: bhYOR_000193.
- UDP-N-acetylmuramoyl-L-alanyl-gamma-D-glutamyl-meso-2,6-diaminopimelate + D-Alanyl-D-alanine => UDP-N-acetylmuramoyl-L-alanyl-D-glutamyl-6-carboxy-L-lysyl-D-alanyl-D-alanine. ATP + UDP-N-acetylmuramoyl-L-alanyl-gamma-D-glutamyl-meso-2,6-diaminopimelate + D-Alanyl-D-alanine <=> ADP + Orthophosphate + UDP-N-acetylmuramoyl-L-alanyl-D-glutamyl-6-carboxy-L-lysyl-D-alanyl-D-alanine (R04617, EC 6.3.2.10). Catalysed by UDP-N-acetylmuramoyl-tripeptide--D-alanyl-D-alanine ligase: murF.
- UDP-N-acetylmuramoyl-L-alanyl-D-glutamyl-6-carboxy-L-lysyl-D-alanyl-D-alanine + di-trans,poly-cis-Undecaprenyl phosphate => Undecaprenyl-diphospho-N-acetylmuramoyl-L-alanyl-D-glutamyl-meso-2,6-diaminopimeloyl-D-alanyl-D-alanine. UDP-N-acetylmuramoyl-L-alanyl-D-glutamyl-6-carboxy-L-lysyl-D-alanyl-D-alanine + di-trans,poly-cis-Undecaprenyl phosphate <=> UMP + Undecaprenyl-diphospho-N-acetylmuramoyl-L-alanyl-D-glutamyl-meso-2,6-diaminopimeloyl-D-alanyl-D-alanine (R05630, EC 2.7.8.13). Catalysed by phospho-N-acetylmuramoyl-pentapeptide-transferase: bhYOR_000301.
- Undecaprenyl-diphospho-N-acetylmuramoyl-L-alanyl-D-glutamyl-meso-2,6-diaminopimeloyl-D-alanyl-D-alanine => Undecaprenyl-diphospho-N-acetylmuramoyl-(N-acetylglucosamine)-L-alanyl-D-glutamyl-meso-2,6-diaminopimeloyl-D-alanyl-D-alanine. Undecaprenyl-diphospho-N-acetylmuramoyl-L-alanyl-D-glutamyl-meso-2,6-diaminopimeloyl-D-alanyl-D-alanine + UDP-N-acetyl-alpha-D-glucosamine <=> Undecaprenyl-diphospho-N-acetylmuramoyl-(N-acetylglucosamine)-L-alanyl-D-glutamyl-meso-2,6-diaminopimeloyl-D-alanyl-D-alanine + UDP (R05032, EC 2.4.1.227). Catalysed by UDP-N-acetylglucosamine--N-acetylmuramyl-(pentapeptide) pyrophosphoryl-undecaprenol N-acetylglucosamine transferase: murG.
- UDP-N-acetyl-3-(1-carboxyvinyl)-D-glucosamine => UDP-N-acetylmuramate. UDP-N-acetylmuramate + NADP+ <=> UDP-N-acetyl-3-(1-carboxyvinyl)-D-glucosamine + NADPH + H+ (R03192, EC 1.3.1.98). Catalysed by UDP-N-acetylmuramate dehydrogenase: bhYOR_000597.
- D-Alanine <=> D-Alanyl-D-alanine. ATP + 2 D-Alanine <=> ADP + Orthophosphate + D-Alanyl-D-alanine (R01150, EC 6.3.2.4). Catalysed by D-alanine-D-alanine ligase: bhYOR_000192.
- trans,trans-Farnesyl diphosphate => di-trans,poly-cis-Undecaprenyl diphosphate. trans,trans-Farnesyl diphosphate + 8 Isopentenyl diphosphate <=> di-trans,poly-cis-Undecaprenyl diphosphate + 8 Diphosphate (R06447, EC 2.5.1.31). Catalysed by undecaprenyl diphosphate synthase: uppS (bhYOR_000118).
- di-trans,poly-cis-Undecaprenyl diphosphate => di-trans,poly-cis-Undecaprenyl phosphate. di-trans,poly-cis-Undecaprenyl diphosphate + H2O <=> di-trans,poly-cis-Undecaprenyl phosphate + Orthophosphate (R05627, EC 3.6.1.27). Catalysed by undecaprenyl-diphosphatase: bhYOR_000256.

Other genes on the map
- bhYOR_000739: PBP1A family penicillin-binding protein [K05366; EC 2.4.99.28, 3.4.16.4]
- mrdA (bhYOR_000725): penicillin-binding protein 2 [K05515; EC 3.4.16.4]
- bhYOR_000134: transpeptidase family protein [K03587; EC 3.4.16.4]
- bhYOR_000604: D-alanyl-D-alanine carboxypeptidase [K07258; EC 3.4.16.4]
- bhYOR_000583: M15 family metallopeptidase [K07260; EC 3.4.17.14]

This pathway is Peptidoglycan biosynthesis - Borrelia nietonii.
KEGG pathway bny00550
Class: Metabolism > Glycan biosynthesis and metabolism

Peptidoglycan is a macromolecule made of long aminosugar strands cross-linked by short peptides. It forms the cell wall in bacteria surrounding the cytoplasmic membrane. The glycan strands are typically comprised of repeating N-acetylglucosamine (GlcNAc) and N-acetylmuramic acid (MurNAc) disaccharides. Each MurNAc is linked to a peptide of three to five amino acid residues. Disaccharide subunits are first assembled on the cytoplasmic side of the bacterial membrane on a polyisoprenoid anchor (lipid I and II). Polymerization of disaccharide subunits by transglycosylases and cross-linking of glycan strands by transpeptidases occur on the other side of the membrane. Bacterial cell wall biosynthesis inhibitors form a major class of antibiotics.
